# Lipid metabolism > lipid degradation > triacylglycerol lipase activities > diacyl-/triacylglycerol lipase activities > lipase (ATGL)

Organism: Salvia bowleyana
Source: MapMan bin assignment (PLAZA 5.0)

Genes assigned to this bin (2):
- SalBow6G0918
- SalBow6G1869

Identifier: 5.7.1.2.4
Parent bin: Lipid metabolism > lipid degradation > triacylglycerol lipase activities > diacyl-/triacylglycerol lipase activities
